A KEGG organism pathway
Organism: Kroppenstedtia pulmonis (Prokaryotes > Bacteria > Bacilli > Kroppenstedtia)
The steps and any description are KEGG's general ones. This genome's genes are matched to them by orthology.
Only part of this genome's gene assignments is listed here.

[Genes]
* ligA (GXN76_02740): DNA ligase (NAD+) [K01972; EC 6.5.1.2]
* dnaN (GXN76_00010): DNA polymerase III subunit beta [K02338; EC 2.7.7.7]
* holA (GXN76_11160): DNA polymerase III subunit delta [K02340; EC 2.7.7.7]
* holB (GXN76_00360): DNA polymerase III subunit delta' [K02341; EC 2.7.7.7]
* dnaX (GXN76_00300): DNA polymerase III subunit gamma/tau [K02343; EC 2.7.7.7]
* ssb (GXN76_15965): single-strand DNA-binding protein [K03111]
* mutS (GXN76_08475): DNA mismatch repair protein MutS [K03555]
* mutL (GXN76_08470): DNA mismatch repair protein MutL [K03572]
* GXN76_06870: exodeoxyribonuclease VII large subunit [K03601; EC 3.1.11.6]
* xseB (GXN76_06875): exodeoxyribonuclease VII small subunit [K03602; EC 3.1.11.6]
* pcrA (GXN76_02735): DNA helicase PcrA [K03657; EC 5.6.2.4]
* GXN76_07280: ATP-dependent helicase [K03657; EC 5.6.2.4]
* GXN76_05705: endonuclease MutS2 [K07456]
* recJ (GXN76_06460): single-stranded-DNA-specific exonuclease [K07462; EC 3.1.-.-]

The pathway described above: Mismatch repair - Kroppenstedtia pulmonis
KEGG pathway kpul03430
Class: Genetic Information Processing > Replication and repair
